Hexose metabolism in Lachnospira eligens ATCC 27750

Class: Carbohydrate metabolism. Proteins placed by automatic annotation (unreviewed entries).

Member: aldose 1-epimerase (EC 5.1.3.3). Genes: EUBELI_20527 (C4Z6S9)
  alpha-D-glucose = beta-D-glucose [RHEA:10264]
